# Phenylalanine, tyrosine and tryptophan biosynthesis - Pseudodesulfovibrio methanolicus
KEGG pathway pmen00400
Organism: Pseudodesulfovibrio methanolicus (Prokaryotes > Bacteria > Thermodesulfobacteriota > Pseudodesulfovibrio)
Genes are placed on KEGG's reference pathway by orthology. The organism may not use every step.
Only part of this genome's gene assignments is listed here.
Class: Metabolism > Amino acid metabolism

Reactions:
Shikimate => Shikimate 3-phosphate. ATP + Shikimate <=> ADP + Shikimate 3-phosphate (R02412, EC 2.7.1.71). Catalysed by shikimate kinase: aroL (V8V93_14055), thrB (V8V93_19170).
Shikimate 3-phosphate <=> 5-O-(1-Carboxyvinyl)-3-phosphoshikimate. Phosphoenolpyruvate + Shikimate 3-phosphate <=> Orthophosphate + 5-O-(1-Carboxyvinyl)-3-phosphoshikimate (R03460, EC 2.5.1.19). Catalysed by 3-phosphoshikimate 1-carboxyvinyltransferase: aroA (V8V93_07985).
5-O-(1-Carboxyvinyl)-3-phosphoshikimate => Chorismate. 5-O-(1-Carboxyvinyl)-3-phosphoshikimate <=> Chorismate + Orthophosphate (R01714, EC 4.2.3.5). Catalysed by chorismate synthase: aroC (V8V93_14040).
Indoleglycerol phosphate <=> L-Tryptophan. L-Serine + Indoleglycerol phosphate <=> L-Tryptophan + D-Glyceraldehyde 3-phosphate + H2O (R02722, EC 4.2.1.20). Catalysed by tryptophan synthase alpha chain: trpA (V8V93_07945).
Chorismate <=> Prephenate (R01715, EC 5.4.99.5). Catalysed by chorismate mutase / prephenate dehydratase: pheA (V8V93_07990).
Prephenate => Phenylpyruvate. Prephenate <=> Phenylpyruvate + H2O + CO2 (R01373, EC 4.2.1.51). Catalysed by chorismate mutase / prephenate dehydratase: pheA.
Phenylpyruvate <=> L-Phenylalanine. L-Phenylalanine + 2-Oxoglutarate <=> Phenylpyruvate + L-Glutamate (R00694, EC 2.6.1.9). Catalysed by histidinol-phosphate aminotransferase: hisC (V8V93_01035).
3-(4-Hydroxyphenyl)pyruvate <=> L-Tyrosine. L-Tyrosine + 2-Oxoglutarate <=> 3-(4-Hydroxyphenyl)pyruvate + L-Glutamate (R00734, EC 2.6.1.9). Catalysed by histidinol-phosphate aminotransferase: hisC.
L-Arogenate => L-Phenylalanine. L-Arogenate <=> L-Phenylalanine + H2O + CO2 (R00691, EC 4.2.1.51). Catalysed by chorismate mutase / prephenate dehydratase: pheA.
Indoleglycerol phosphate <=> Indole. Indoleglycerol phosphate <=> Indole + D-Glyceraldehyde 3-phosphate (R02340, EC 4.2.1.20). Catalysed by tryptophan synthase alpha chain: trpA.
Indole => L-Tryptophan. L-Serine + Indole <=> L-Tryptophan + H2O (R00674, EC 4.2.1.20). Catalysed by tryptophan synthase alpha chain: trpA.
6-Deoxy-5-ketofructose 1-phosphate + L-Aspartate 4-semialdehyde => 2-Amino-3,7-dideoxy-D-threo-hept-6-ulosonic acid. L-Aspartate 4-semialdehyde + 6-Deoxy-5-ketofructose 1-phosphate <=> 2-Amino-3,7-dideoxy-D-threo-hept-6-ulosonic acid + Hydroxypyruvaldehyde phosphate (R08568, EC 2.2.1.10). Catalysed by fructose-bisphosphate aldolase / 2-amino-3,7-dideoxy-D-threo-hept-6-ulosonate synthase: V8V93_13880.

Modules complete in this genome:
Tryptophan biosynthesis, chorismate => tryptophan (M00023)
